A KEGG organism pathway
Organism: Hartmannibacter diazotrophicus (Prokaryotes > Bacteria > Alphaproteobacteria > Hartmannibacter)
Derived from the reference map by orthology, which does not show that the pathway is active here.

[Genes]
HDIA_2738: hopanoid biosynthesis associated glycosyl transferase protein HpnI [K00720; EC 2.4.1.80]
hutH (HDIA_0133): Histidine ammonia-lyase [K01745; EC 4.3.1.3]

Name of this pathway: Cornified envelope formation - Hartmannibacter diazotrophicus
KEGG pathway hdi04382
Class: Organismal Systems > Development and regeneration
